# Carbon fixation pathways in prokaryotes - Cellulosilyticum sp. WCF-2
KEGG pathway cew00720
Organism: Cellulosilyticum sp. WCF-2 (Prokaryotes > Bacteria > Clostridia > Cellulosilyticum)
Derived from the reference map by orthology, which does not show that the pathway is active here.
Class: Metabolism > Energy metabolism

[Phosphate acetyltransferase-acetate kinase pathway, acetyl-CoA => acetate (module M00579, complete in this genome)]
1. Acetyl-CoA <=> Acetyl phosphate. Acetyl-CoA + Orthophosphate <=> CoA + Acetyl phosphate (R00230, EC 2.3.1.8). Catalysed by phosphate acetyltransferase: pta (EKH84_14260); putative phosphotransacetylase: EKH84_01680.
2. Acetyl phosphate <=> Acetate. ATP + Acetate <=> ADP + Acetyl phosphate (R00315, EC 2.7.2.1). Catalysed by acetate kinase: EKH84_14255.

[Further reactions]
Acetyl-CoA => Malonyl-CoA. ATP + Acetyl-CoA + HCO3- <=> ADP + Orthophosphate + Malonyl-CoA (R00742, EC 6.4.1.2). Catalysed by acetyl-CoA carboxylase, biotin carboxylase subunit: EKH84_18200; acetyl-CoA carboxylase carboxyl transferase subunit alpha: EKH84_18190; acetyl-CoA carboxylase carboxyl transferase subunit beta: EKH84_18195; acetyl-CoA carboxylase biotin carboxyl carrier protein: accB (EKH84_18210).
Fumarate <=> (S)-Malate. (S)-Malate <=> Fumarate + H2O (R01082, EC 4.2.1.2). Catalysed by fumarate hydratase subunit alpha: EKH84_07005; fumarate hydratase subunit beta: EKH84_07010.
Acetyl-CoA => Pyruvate. 2 Reduced ferredoxin + Acetyl-CoA + CO2 + 2 H+ <=> 2 Oxidized ferredoxin + Pyruvate + CoA (R01196, EC 1.2.7.1). Catalysed by pyruvate ferredoxin oxidoreductase alpha subunit: porA (EKH84_02300); pyruvate ferredoxin oxidoreductase beta subunit: EKH84_02295; pyruvate ferredoxin oxidoreductase delta subunit: EKH84_02305; pyruvate ferredoxin oxidoreductase gamma subunit: EKH84_02310; pyruvate-ferredoxin/flavodoxin oxidoreductase: nifJ (EKH84_07730), nifJ (EKH84_07740), nifJ (EKH84_12255).
Acetyl-CoA => Pyruvate. Pyruvate + CoA + Oxidized flavodoxin <=> Acetyl-CoA + CO2 + Reduced flavodoxin (R10866, EC 1.2.8.1). Catalysed by pyruvate-ferredoxin/flavodoxin oxidoreductase: nifJ.
Pyruvate => Phosphoenolpyruvate. ATP + Pyruvate + Orthophosphate <=> AMP + Phosphoenolpyruvate + Diphosphate (R00206, EC 2.7.9.1). Catalysed by pyruvate, orthophosphate dikinase: EKH84_14460.
Isocitrate => cis-Aconitate. Isocitrate <=> cis-Aconitate + H2O (R01900, EC 4.2.1.3). Catalysed by aconitate hydratase: EKH84_00220.
cis-Aconitate => Citrate. Citrate <=> cis-Aconitate + H2O (R01325, EC 4.2.1.3). Catalysed by aconitate hydratase: EKH84_00220.
Formate + Tetrahydrofolate => 10-Formyltetrahydrofolate. Tetrahydrofolate + Formate + ATP <=> ADP + Orthophosphate + 10-Formyltetrahydrofolate (R00943, EC 6.3.4.3). Catalysed by formate--tetrahydrofolate ligase: EKH84_12975.
10-Formyltetrahydrofolate => 5,10-Methenyltetrahydrofolate. 5,10-Methenyltetrahydrofolate + H2O <=> 10-Formyltetrahydrofolate + H+ (R01655, EC 3.5.4.9). Catalysed by methylenetetrahydrofolate dehydrogenase (NADP+) / methenyltetrahydrofolate cyclohydrolase: folD (EKH84_12980).
5,10-Methenyltetrahydrofolate => 5,10-Methylenetetrahydrofolate. 5,10-Methylenetetrahydrofolate + NADP+ <=> 5,10-Methenyltetrahydrofolate + NADPH (R01220, EC 1.5.1.5). Catalysed by methylenetetrahydrofolate dehydrogenase (NADP+) / methenyltetrahydrofolate cyclohydrolase: folD.
5,10-Methylenetetrahydrofolate => 5-Methyltetrahydrofolate. 5-Methyltetrahydrofolate + NAD+ <=> 5,10-Methylenetetrahydrofolate + NADH + H+ (R07168, EC 1.5.1.54). Catalysed by methylenetetrahydrofolate reductase (NADH): metF (EKH84_21710).

[Modules complete in this genome]
Phosphate acetyltransferase-acetate kinase pathway, acetyl-CoA => acetate (M00579)
